A KEGG organism pathway
Organism: Anoxybacter fermentans (Prokaryotes > Bacteria > Clostridia > Anoxybacter)
The steps and any description are KEGG's general ones. This genome's genes are matched to them by orthology.
Only part of this genome's gene assignments is listed here.

## Reactions
- L-Lysine <=> (3S)-3,6-Diaminohexanoate (R00461, EC 5.4.3.2). Catalysed by lysine 2,3-aminomutase: BBF96_13615.
- (3S)-3,6-Diaminohexanoate <=> (3S,5S)-3,5-Diaminohexanoate (R03275, EC 5.4.3.3). Catalysed by beta-lysine 5,6-aminomutase alpha subunit: BBF96_12070; beta-lysine 5,6-aminomutase beta subunit: BBF96_12065.
- (3S,5S)-3,5-Diaminohexanoate <=> (S)-5-Amino-3-oxohexanoic acid. (3S,5S)-3,5-Diaminohexanoate + H2O + NAD+ <=> (S)-5-Amino-3-oxohexanoic acid + Ammonia + NADH + H+ (R03349, EC 1.4.1.11). Catalysed by L-erythro-3,5-diaminohexanoate dehydrogenase: BBF96_12085.
- Acetoacetate + Butanoyl-CoA => Acetoacetyl-CoA. Butanoyl-CoA + Acetoacetate <=> Butanoic acid + Acetoacetyl-CoA (R01365, EC 2.8.3.9). Catalysed by acetate CoA/acetoacetate CoA-transferase beta subunit: BBF96_12040.
- D-Lysine <=> (2R,5S)-2,5-Diaminohexanoate (R02852, EC 5.4.3.3). Catalysed by beta-lysine 5,6-aminomutase alpha subunit: BBF96_12070; beta-lysine 5,6-aminomutase beta subunit: BBF96_12065.
- (2R,5S)-2,5-Diaminohexanoate <=> 2-Amino-5-oxohexanoate. (2R,5S)-2,5-Diaminohexanoate + H2O + NAD+ <=> 2-Amino-5-oxohexanoate + Ammonia + NADH + H+ (R04687, EC 1.4.1.12). Catalysed by 2,4-diaminopentanoate dehydrogenase: BBF96_13560.
- (2R,5S)-2,5-Diaminohexanoate <=> 2-Amino-5-oxohexanoate. (2R,5S)-2,5-Diaminohexanoate + H2O + NADP+ <=> 2-Amino-5-oxohexanoate + Ammonia + NADPH + H+ (R04688, EC 1.4.1.12). Catalysed by 2,4-diaminopentanoate dehydrogenase: BBF96_13560.

The pathway described above: Lysine degradation - Anoxybacter fermentans
KEGG pathway aft00310
Class: Metabolism > Amino acid metabolism
